A KEGG organism pathway
Organism: Segniliparus rotundus (Prokaryotes > Bacteria > Actinomycetota > Segniliparus)
Derived from the reference map by orthology, which does not show that the pathway is active here.

[Reactions]
Propenoyl-CoA <=> 3-Hydroxypropionyl-CoA. 3-Hydroxypropionyl-CoA <=> Propenoyl-CoA + H2O (R03045, EC 4.2.1.17). Catalysed by enoyl-CoA hydratase: Srot_1373; 3-hydroxyacyl-CoA dehydrogenase / enoyl-CoA hydratase / 3-hydroxybutyryl-CoA epimerase: Srot_2536.
3-Oxopropanoate => Acetyl-CoA. 3-Oxopropanoate + CoA + NAD+ <=> Acetyl-CoA + CO2 + NADH + H+ (R00705, EC 1.2.1.18, 1.2.1.27). Catalysed by malonate-semialdehyde dehydrogenase (acetylating) / methylmalonate-semialdehyde dehydrogenase: Srot_0673.
3-Oxopropanoate => Acetyl-CoA. 3-Oxopropanoate + CoA + NADP+ <=> Acetyl-CoA + CO2 + NADPH + H+ (R00706, EC 1.2.1.18). Catalysed by malonate-semialdehyde dehydrogenase (acetylating) / methylmalonate-semialdehyde dehydrogenase: Srot_0673.
Propanoyl-CoA => (S)-Methylmalonyl-CoA. ATP + Propanoyl-CoA + HCO3- <=> ADP + Orthophosphate + (S)-Methylmalonyl-CoA (R01859, EC 6.4.1.3). Catalysed by acetyl-CoA/propionyl-CoA/long-chain acyl-CoA carboxylase, biotin carboxylase, biotin carboxyl carrier protein: Srot_0519; propionyl-CoA/long-chain acyl-CoA carboxylase carboxyl transferase subunit: Srot_2980.
Oxaloacetate + Propanoyl-CoA <=> 2-Methylcitrate. 2-Methylcitrate + CoA <=> Propanoyl-CoA + Oxaloacetate + H2O (R00931, EC 2.3.3.5). Catalysed by 2-methylcitrate synthase: Srot_2884.
2-Methylcitrate => (Z)-But-2-ene-1,2,3-tricarboxylate. 2-Methylcitrate <=> (Z)-But-2-ene-1,2,3-tricarboxylate + H2O (R04424, EC 4.2.1.79). Catalysed by 2-methylcitrate dehydratase: Srot_2424, Srot_2885.
(Z)-But-2-ene-1,2,3-tricarboxylate <=> (2S,3R)-3-Hydroxybutane-1,2,3-tricarboxylate. (2S,3R)-3-Hydroxybutane-1,2,3-tricarboxylate <=> (Z)-But-2-ene-1,2,3-tricarboxylate + H2O (R04425, EC 4.2.1.99). Catalysed by aconitate hydratase A / 2-methylisocitrate dehydratase: Srot_1473.
(2S,3R)-3-Hydroxybutane-1,2,3-tricarboxylate <=> Succinate. (2S,3R)-3-Hydroxybutane-1,2,3-tricarboxylate <=> Pyruvate + Succinate (R00409, EC 4.1.3.30). Catalysed by isocitrate/methylisocitrate lyase: Srot_1911.
Propanoyl-CoA <=> Propionyladenylate. Propionyladenylate + CoA <=> AMP + Propanoyl-CoA (R00926, EC 6.2.1.1). Catalysed by acetyl-CoA synthetase: Srot_1118.
Propionyladenylate <=> Propanoate. ATP + Propanoate <=> Diphosphate + Propionyladenylate (R01354, EC 6.2.1.1). Catalysed by acetyl-CoA synthetase: Srot_1118.
Enzyme N6-(dihydrolipoyl)lysine => Enzyme N6-(lipoyl)lysine. Enzyme N6-(dihydrolipoyl)lysine + NAD+ <=> Enzyme N6-(lipoyl)lysine + NADH + H+ (R07618, EC 1.8.1.4). Catalysed by dihydrolipoyl dehydrogenase: Srot_1984.
Propanoate <=> Propanoyl phosphate. ATP + Propanoate <=> ADP + Propanoyl phosphate (R01353, EC 2.7.2.1). Catalysed by acetate kinase: Srot_2367.
beta-Alanine <=> 3-Oxopropanoate. beta-Alanine + 2-Oxoglutarate <=> 3-Oxopropanoate + L-Glutamate (R00908, EC 2.6.1.19). Catalysed by 4-aminobutyrate aminotransferase / (S)-3-amino-2-methylpropionate transaminase / 5-aminovalerate transaminase: Srot_1335.
Acetyl-CoA => Malonyl-CoA. ATP + Acetyl-CoA + HCO3- <=> ADP + Orthophosphate + Malonyl-CoA (R00742, EC 6.4.1.2). Catalysed by acetyl-CoA/propionyl-CoA/long-chain acyl-CoA carboxylase, biotin carboxylase, biotin carboxyl carrier protein: Srot_0519.
(S)-Methylmalonate semialdehyde => Propanoyl-CoA. (S)-Methylmalonate semialdehyde + CoA + NAD+ <=> Propanoyl-CoA + CO2 + NADH + H+ (R00935, EC 1.2.1.27). Catalysed by malonate-semialdehyde dehydrogenase (acetylating) / methylmalonate-semialdehyde dehydrogenase: Srot_0673.
Succinate <=> Succinyl-CoA. ATP + Succinate + CoA <=> ADP + Orthophosphate + Succinyl-CoA (R00405, EC 6.2.1.5). Catalysed by succinyl-CoA synthetase alpha subunit: Srot_1498; succinyl-CoA synthetase beta subunit: Srot_1497.

This pathway is Propanoate metabolism - Segniliparus rotundus.
KEGG pathway srt00640
Class: Metabolism > Carbohydrate metabolism

[Modules complete in this genome]
Methylcitrate cycle (M00982)
